Organism: Zea mays Ki11
Source: MaizeGDB_E2P2_Ki11 E2P2 pathway table (computationally predicted pathway/genome database)

Steps:
1. 5 H+ [in] + NADH [in] + a ubiquinone <=> 4 H+ [out] + NAD+ [in] + a ubiquinol (EC 7.1.1.2; location: inner membrane (sensu Gram-negative Bacteria))
   no enzyme is linked to this step in the database
2. a ubiquinol + 2 oxidized c-type cytochrome [out] => 2 H+ [out] + a ubiquinone + 2 reduced c-type cytochrome [out] (EC 7.1.1.8)
   no enzyme is linked to this step in the database
3. dioxygen [in] + 8 H+ [in] + 4 reduced c-type cytochrome [out] => 4 H+ [out] + 2 H2O [in] + 4 oxidized c-type cytochrome [out] (EC 7.1.1.9)
   enzyme: cytochrome-c oxidase, encoded by Zm00030ab000060, Zm00030ab003300, Zm00030ab003910, Zm00030ab003920, Zm00030ab005830, Zm00030ab006730, Zm00030ab010640, Zm00030ab010930, Zm00030ab012370, Zm00030ab013270, Zm00030ab015330, Zm00030ab019090, Zm00030ab020130, Zm00030ab022050, Zm00030ab024020, Zm00030ab024980, Zm00030ab030600, Zm00030ab032530, Zm00030ab035320, Zm00030ab035850, Zm00030ab037310, Zm00030ab041290, Zm00030ab051360, Zm00030ab053140, Zm00030ab055130, Zm00030ab056860, Zm00030ab059140, Zm00030ab061100, Zm00030ab064520, Zm00030ab064580, Zm00030ab065160, Zm00030ab065510, Zm00030ab066130, Zm00030ab071180, Zm00030ab072260, Zm00030ab075480, Zm00030ab076410, Zm00030ab077110, Zm00030ab077140, Zm00030ab077770, Zm00030ab083140, Zm00030ab083310, Zm00030ab083330, Zm00030ab084230, Zm00030ab085700, Zm00030ab088920, Zm00030ab094740, Zm00030ab096200, Zm00030ab097030, Zm00030ab101860, Zm00030ab102870, Zm00030ab110040, Zm00030ab110880, Zm00030ab114400, Zm00030ab114500, Zm00030ab114580, Zm00030ab116510, Zm00030ab117040, Zm00030ab117630, Zm00030ab120560, Zm00030ab124210, Zm00030ab127130, Zm00030ab129670, Zm00030ab130500, Zm00030ab135310, Zm00030ab135500, Zm00030ab136050, Zm00030ab138230, Zm00030ab140530, Zm00030ab140870, Zm00030ab143680, Zm00030ab145560, Zm00030ab145760, Zm00030ab148160, Zm00030ab149350, Zm00030ab149470, Zm00030ab149700, Zm00030ab152830, Zm00030ab153770, Zm00030ab155030, Zm00030ab159860, Zm00030ab160950, Zm00030ab160970, Zm00030ab161010, Zm00030ab161140, Zm00030ab162020, Zm00030ab162700, Zm00030ab162790, Zm00030ab165280, Zm00030ab169260, Zm00030ab170010, Zm00030ab170040, Zm00030ab173360, Zm00030ab177970, Zm00030ab183650, Zm00030ab184080, Zm00030ab188800, Zm00030ab189440, Zm00030ab189450, Zm00030ab191480, Zm00030ab194470, Zm00030ab196880, Zm00030ab197130, Zm00030ab200230, Zm00030ab203440, Zm00030ab203930, Zm00030ab206260, Zm00030ab208650, Zm00030ab211470, Zm00030ab211960, Zm00030ab212050, Zm00030ab212820, Zm00030ab214320, Zm00030ab214880, Zm00030ab217960, Zm00030ab220730, Zm00030ab222260, Zm00030ab223090, Zm00030ab224820, Zm00030ab226630, Zm00030ab227530, Zm00030ab228170, Zm00030ab228690, Zm00030ab228890, Zm00030ab229020, Zm00030ab232040, Zm00030ab232190, Zm00030ab234050, Zm00030ab238860, Zm00030ab242850, Zm00030ab244430, Zm00030ab245330, Zm00030ab245490, Zm00030ab249290, Zm00030ab251540, Zm00030ab252400, Zm00030ab253130, Zm00030ab254870, Zm00030ab255290, Zm00030ab256080, Zm00030ab260810, Zm00030ab261320, Zm00030ab261890, Zm00030ab262680, Zm00030ab264890, Zm00030ab265580, Zm00030ab265740, Zm00030ab267670, Zm00030ab269570, Zm00030ab273320, Zm00030ab276890, Zm00030ab277610, Zm00030ab278730, Zm00030ab278790, Zm00030ab279020, Zm00030ab280170, Zm00030ab280660, Zm00030ab281000, Zm00030ab282300, Zm00030ab285600, Zm00030ab286090, Zm00030ab288630, Zm00030ab288990, Zm00030ab294480, Zm00030ab294950, Zm00030ab297450, Zm00030ab298460, Zm00030ab298610, Zm00030ab299470, Zm00030ab301280, Zm00030ab301480, Zm00030ab303490, Zm00030ab304860, Zm00030ab305090, Zm00030ab306340, Zm00030ab306540, Zm00030ab306980, Zm00030ab307070, Zm00030ab307080, Zm00030ab310860, Zm00030ab311140, Zm00030ab313800, Zm00030ab313960, Zm00030ab317990, Zm00030ab322620, Zm00030ab328240, Zm00030ab328770, Zm00030ab329740, Zm00030ab329750, Zm00030ab330390, Zm00030ab330750, Zm00030ab331870, Zm00030ab332390, Zm00030ab335370, Zm00030ab335500, Zm00030ab339220, Zm00030ab341720, Zm00030ab346800, Zm00030ab347400, Zm00030ab350430, Zm00030ab351240, Zm00030ab359900, Zm00030ab359910, Zm00030ab360600, Zm00030ab360690, Zm00030ab361430, Zm00030ab361860, Zm00030ab365930, Zm00030ab367400, Zm00030ab367420, Zm00030ab367430, Zm00030ab367440, Zm00030ab367580, Zm00030ab374570, Zm00030ab374690, Zm00030ab375160, Zm00030ab376850, Zm00030ab376860, Zm00030ab380190, Zm00030ab381730, Zm00030ab390220, Zm00030ab390890, Zm00030ab392590, Zm00030ab398390, Zm00030ab399110, Zm00030ab401860, Zm00030ab404340, Zm00030ab405110, Zm00030ab406390, Zm00030ab407840, Zm00030ab410290, Zm00030ab410960, Zm00030ab411100, Zm00030ab414560, Zm00030ab417200, Zm00030ab422230, Zm00030ab424940, Zm00030ab426470, Zm00030ab427030, Zm00030ab427150, Zm00030ab427180, Zm00030ab428630, Zm00030ab428800, Zm00030ab429190, Zm00030ab430920, Zm00030ab435340, Zm00030ab437240, Zm00030ab437510, Zm00030ab438320, Zm00030ab439070, Zm00030ab439360, Zm00030ab442220, Zm00030ab444600, Zm00030ab444980, Zm00030ab445280, Zm00030ab446370
4. a ubiquinone + succinate [in] => a ubiquinol + fumarate [in] (EC 1.3.5.1; location: inner membrane (sensu Gram-negative Bacteria))
   enzyme: succinate dehydrogenase, encoded by Zm00030ab044720, Zm00030ab072060, Zm00030ab098620, Zm00030ab117930, Zm00030ab153650, Zm00030ab173770, Zm00030ab215470, Zm00030ab220280, Zm00030ab222510, Zm00030ab230600, Zm00030ab263270, Zm00030ab291820, Zm00030ab292030, Zm00030ab294670, Zm00030ab300410, Zm00030ab317450, Zm00030ab340150, Zm00030ab426520

Genes (274): Zm00030ab000060, Zm00030ab003300, Zm00030ab003910, Zm00030ab003920, Zm00030ab005830, Zm00030ab006730, Zm00030ab010640, Zm00030ab010930, Zm00030ab012370, Zm00030ab013270, Zm00030ab015330, Zm00030ab019090, Zm00030ab020130, Zm00030ab022050, Zm00030ab024020, Zm00030ab024980, Zm00030ab030600, Zm00030ab032530, Zm00030ab035320, Zm00030ab035850, Zm00030ab037310, Zm00030ab041290, Zm00030ab051360, Zm00030ab053140, Zm00030ab055130, Zm00030ab056860, Zm00030ab059140, Zm00030ab061100, Zm00030ab064520, Zm00030ab064580, Zm00030ab065160, Zm00030ab065510, Zm00030ab066130, Zm00030ab071180, Zm00030ab072260, Zm00030ab075480, Zm00030ab076410, Zm00030ab077110, Zm00030ab077140, Zm00030ab077770, Zm00030ab083140, Zm00030ab083310, Zm00030ab083330, Zm00030ab084230, Zm00030ab085700, Zm00030ab088920, Zm00030ab094740, Zm00030ab096200, Zm00030ab097030, Zm00030ab101860, Zm00030ab102870, Zm00030ab110040, Zm00030ab110880, Zm00030ab114400, Zm00030ab114500, Zm00030ab114580, Zm00030ab116510, Zm00030ab117040, Zm00030ab117630, Zm00030ab120560, Zm00030ab124210, Zm00030ab127130, Zm00030ab129670, Zm00030ab130500, Zm00030ab135310, Zm00030ab135500, Zm00030ab136050, Zm00030ab138230, Zm00030ab140530, Zm00030ab140870, Zm00030ab143680, Zm00030ab145560, Zm00030ab145760, Zm00030ab148160, Zm00030ab149350, Zm00030ab149470, Zm00030ab149700, Zm00030ab152830, Zm00030ab153770, Zm00030ab155030, Zm00030ab159860, Zm00030ab160950, Zm00030ab160970, Zm00030ab161010, Zm00030ab161140, Zm00030ab162020, Zm00030ab162700, Zm00030ab162790, Zm00030ab165280, Zm00030ab169260, Zm00030ab170010, Zm00030ab170040, Zm00030ab173360, Zm00030ab177970, Zm00030ab183650, Zm00030ab184080, Zm00030ab188800, Zm00030ab189440, Zm00030ab189450, Zm00030ab191480, Zm00030ab194470, Zm00030ab196880, Zm00030ab197130, Zm00030ab200230, Zm00030ab203440, Zm00030ab203930, Zm00030ab206260, Zm00030ab208650, Zm00030ab211470, Zm00030ab211960, Zm00030ab212050, Zm00030ab212820, Zm00030ab214320, Zm00030ab214880, Zm00030ab217960, Zm00030ab220730, Zm00030ab222260, Zm00030ab223090, Zm00030ab224820, Zm00030ab226630, Zm00030ab227530, Zm00030ab228170, Zm00030ab228690, Zm00030ab228890, Zm00030ab229020, Zm00030ab232040, Zm00030ab232190, Zm00030ab234050, Zm00030ab238860, Zm00030ab242850, Zm00030ab244430, Zm00030ab245330, Zm00030ab245490, Zm00030ab249290, Zm00030ab251540, Zm00030ab252400, Zm00030ab253130, Zm00030ab254870, Zm00030ab255290, Zm00030ab256080, Zm00030ab260810, Zm00030ab261320, Zm00030ab261890, Zm00030ab262680, Zm00030ab264890, Zm00030ab265580, Zm00030ab265740, Zm00030ab267670, Zm00030ab269570, Zm00030ab273320, Zm00030ab276890, Zm00030ab277610, Zm00030ab278730, Zm00030ab278790, Zm00030ab279020, Zm00030ab280170, Zm00030ab280660, Zm00030ab281000, Zm00030ab282300, Zm00030ab285600, Zm00030ab286090, Zm00030ab288630, Zm00030ab288990, Zm00030ab294480, Zm00030ab294950, Zm00030ab297450, Zm00030ab298460, Zm00030ab298610, Zm00030ab299470, Zm00030ab301280, Zm00030ab301480, Zm00030ab303490, Zm00030ab304860, Zm00030ab305090, Zm00030ab306340, Zm00030ab306540, Zm00030ab306980, Zm00030ab307070, Zm00030ab307080, Zm00030ab310860, Zm00030ab311140, Zm00030ab313800, Zm00030ab313960, Zm00030ab317990, Zm00030ab322620, Zm00030ab328240, Zm00030ab328770, Zm00030ab329740, Zm00030ab329750, Zm00030ab330390, Zm00030ab330750, Zm00030ab331870, Zm00030ab332390, Zm00030ab335370, Zm00030ab335500, Zm00030ab339220, Zm00030ab341720, Zm00030ab346800, Zm00030ab347400, Zm00030ab350430, Zm00030ab351240, Zm00030ab359900, Zm00030ab359910, Zm00030ab360600, Zm00030ab360690, Zm00030ab361430, Zm00030ab361860, Zm00030ab365930, Zm00030ab367400, Zm00030ab367420, Zm00030ab367430, Zm00030ab367440, Zm00030ab367580, Zm00030ab374570, Zm00030ab374690, Zm00030ab375160, Zm00030ab376850, Zm00030ab376860, Zm00030ab380190, Zm00030ab381730, Zm00030ab390220, Zm00030ab390890, Zm00030ab392590, Zm00030ab398390, Zm00030ab399110, Zm00030ab401860, Zm00030ab404340, Zm00030ab405110, Zm00030ab406390, Zm00030ab407840, Zm00030ab410290, Zm00030ab410960, Zm00030ab411100, Zm00030ab414560, Zm00030ab417200, Zm00030ab422230, Zm00030ab424940, Zm00030ab426470, Zm00030ab427030, Zm00030ab427150, Zm00030ab427180, Zm00030ab428630, Zm00030ab428800, Zm00030ab429190, Zm00030ab430920, Zm00030ab435340, Zm00030ab437240, Zm00030ab437510, Zm00030ab438320, Zm00030ab439070, Zm00030ab439360, Zm00030ab442220, Zm00030ab444600, Zm00030ab444980, Zm00030ab445280, Zm00030ab446370, Zm00030ab044720, Zm00030ab072060, Zm00030ab098620, Zm00030ab117930, Zm00030ab153650, Zm00030ab173770, Zm00030ab215470, Zm00030ab220280, Zm00030ab222510, Zm00030ab230600, Zm00030ab263270, Zm00030ab291820, Zm00030ab292030, Zm00030ab294670, Zm00030ab300410, Zm00030ab317450, Zm00030ab340150, Zm00030ab426520

This is the pathway aerobic respiration I (cytochrome c)

Identifier: PWY-3781
Pathway class: Aerobic Respiration; Electron Transfer Chains
Evidence in the reference record: computational

Summary (from the reference record of this pathway):
NADH and FADH2 are formed in the glycolytic and TCA cycles. Each of these energy-rich molecules has a pair of electrons with high transfer potential. The free energy liberated during transfer of those electrons can be used for synthesizing ATP. This electron transfer is performed by a series of four large electron carriers complexes also known as complex I-IV (electron transport chain or respiratory chain), present in the inner mitochondrial membrane. These complexes facilitate the passage of electrons from lower to higher redox potentials. Of those complexes, complex I and II are involved in the oxidation of NADH and FADH2. The flow of electrons resulting from this oxidation causes protons to be pumped from the matrix side to the intermembrane space. This flow generates a proton-motive force composed of a pH gradient and a membrane potential. Those protons flow back into the matrix through various routes. Particularly, protons flow back through the ATP-synthesizing complex embedded in the mitochondrial membrane leading to the synthesis of ATP. Aerobic respiration combines the transport of electrons resulting from the oxidation of NADH and FADH2, paralleled with the creation of a proton gradient and accompanying membrane potential, leading to the synthesis of ATP.
